MapMan bin: Protein homeostasis > proteolysis > serine-type peptidase activities > S28-class serine carboxypeptidase
Species: Coffea canephora
Database: MapMan bin assignment (PLAZA 5.0)
Identifier: 19.4.2.7
Parent bin: Protein homeostasis > proteolysis > serine-type peptidase activities

Genes assigned to this bin (9):
- Cc01_g03880
- Cc01_g04320
- Cc01_g10080
- Cc01_g10090
- Cc06_g06270
- Cc06_g15320
- Cc06_g15340
- Cc07_g07530
- Cc07_g10460
